Butanoate metabolism in Niabella drilacis DSM 25811
Subsystem of EMBL GEMs Niabella drilacis DSM 25811, a genome-scale metabolic model of Niabella drilacis DSM 25811. It holds 3 reactions and 3 genes.
The model file names no subsystems; reactions are grouped by the subsystem or pathway that their identifiers have in BiGG, VMH, KEGG or MetaCyc, so a group may be only a fragment of its pathway.

1. Acetoin dehydrogenase, EC 1.1.1.303
   NAD+ + R Acetoin -> H+ + NADH + Diacetyl  (cytosol)
   Genes: WP_090393673.1

2. Acetoin dehydrogenase
   NADP+ + R Acetoin -> H+ + NADPH + Diacetyl  (cytosol)
   Genes: WP_090393673.1

3. HCO3 equilibration reaction, EC 4.2.1.1
   CO2 + H2O <-> H+ + Bicarbonate  (cytosol)
   Genes: WP_090387997.1 or WP_090388564.1 (can also be spontaneous)

Genes: WP_090393673.1, WP_090387997.1, WP_090388564.1